7,8-dihydroneopterin triphosphate biosynthesis in Mucilaginibacter polytrichastri

Class: Cofactor biosynthesis. Proteins placed by automatic annotation (unreviewed entries).

Sub-pathway: 7,8-dihydroneopterin triphosphate from GTP
Step 1 of 1: GTP cyclohydrolase I (EC 3.5.4.16). Genes: folE (RG47T_1710, A0A1Q5ZX05), folE (RG47T_4073, A0A1Q6A3M3)
  GTP + H2O = 7,8-dihydroneopterin 3'-triphosphate + formate + H(+) [RHEA:17473]
